# Acarbose and validamycin biosynthesis - Mycobacterium ostraviense
KEGG pathway mot00525
Organism: Mycobacterium ostraviense (Prokaryotes > Bacteria > Actinomycetota > Mycobacterium)
Genes are placed on KEGG's reference pathway by orthology. The organism may not use every step.
Only part of this genome's gene assignments is listed here.
Class: Metabolism > Biosynthesis of other secondary metabolites

## Reactions
- D-Glucose 1-phosphate => dTDP-glucose. dTTP + D-Glucose 1-phosphate <=> Diphosphate + dTDP-glucose (R02328, EC 2.7.7.24). Catalysed by glucose-1-phosphate thymidylyltransferase: rfbA (LTS72_22860).
- dTDP-glucose => dTDP-4-oxo-6-deoxy-D-glucose. dTDP-glucose <=> dTDP-4-oxo-6-deoxy-D-glucose + H2O (R06513, EC 4.2.1.46). Catalysed by dTDP-glucose 4,6-dehydratase: LTS72_27055.
